Lipid IV(A) biosynthesis in Flavobacterium cucumis

Class: Glycolipid biosynthesis. Proteins placed by automatic annotation (unreviewed entries).

Sub-pathway: lipid IV(A) from (3R)-3-hydroxytetradecanoyl-[acyl-carrier-protein] and UDP-N-acetyl-alpha-D-glucosamine
Step 2 of 6: UDP-3-O-acyl-N-acetylglucosamine deacetylase (EC 3.5.1.108); 3-hydroxyacyl-[acyl-carrier-protein] dehydratase (EC 4.2.1.59). Genes: fabZ (SAMN05443547_2332, A0A1M7ZYM2)
  a UDP-3-O-[(3R)-3-hydroxyacyl]-N-acetyl-alpha-D-glucosamine + H2O = a UDP-3-O-[(3R)-3-hydroxyacyl]-alpha-D-glucosamine + acetate [RHEA:67816]
  a (3R)-hydroxyacyl-[ACP] = a (2E)-enoyl-[ACP] + H2O [RHEA:13097]
Step 6 of 6: tetraacyldisaccharide 4'-kinase (EC 2.7.1.130). Genes: lpxK (SAMN05443547_0046, A0A1M7ZS97)
  a lipid A disaccharide + ATP = a lipid IVA + ADP + H(+) [RHEA:67840]
